Glutathione metabolism in Photobacterium phosphoreum
Subsystem of Photobacterium_phosphoreum_A38_bc82__testmultiplegenomes.RAST.fbamodel (TheMEMOLab/SalmonMicrobialGenomeAtlas_SMGA), a genome-scale metabolic model of Photobacterium phosphoreum. It holds 7 reactions and 21 genes.
The model file names no subsystems; reactions are grouped by the subsystem or pathway that their identifiers have in BiGG, VMH, KEGG or MetaCyc, so a group may be only a fragment of its pathway.

1. gamma-L-Glutamyl-L-cysteine:glycine ligase (ADP-forming) (rxn00351_c0), EC 6.3.2.3
   ATP + Glycine + gamma-Glutamylcysteine => ADP + Phosphate + GSH + H+  (cytosol_0)
   Genes: Photobacterium_phosphoreum_A38_bc82__testmultiplegenomes.RAST.CDS.2935 or Photobacterium_phosphoreum_A38_bc82__testmultiplegenomes.RAST.CDS.1459 or Photobacterium_phosphoreum_A38_bc82__testmultiplegenomes.RAST.CDS.1458

2. gamma-L-Glutamyl-L-cysteinyl-glycine:spermidine amidase (rxn01404_c0), EC 3.5.1.-, 3.5.1.78
   H2O + Glutathionylspermidine <=> GSH + Spermidine  (cytosol_0)
   Genes: Photobacterium_phosphoreum_A38_bc82__testmultiplegenomes.RAST.CDS.530 or Photobacterium_phosphoreum_A38_bc82__testmultiplegenomes.RAST.CDS.529

3. glutathione gamma glutamylaminopeptidase (rxn00350_c0), EC 2.3.2.2, 3.4.19.13
   H2O + GSH <=> L-Glutamate + Cys-Gly  (cytosol_0)
   Genes: Photobacterium_phosphoreum_A38_bc82__testmultiplegenomes.RAST.CDS.2307 or Photobacterium_phosphoreum_A38_bc82__testmultiplegenomes.RAST.CDS.2308

4. L-Glutamate:L-cysteine gamma-ligase (ADP-forming) (rxn00646_c0), EC 6.3.2.2
   ATP + L-Glutamate + L-Cysteine => ADP + Phosphate + H+ + gamma-Glutamylcysteine  (cytosol_0)
   Genes: Photobacterium_phosphoreum_A38_bc82__testmultiplegenomes.RAST.CDS.3027 or Photobacterium_phosphoreum_A38_bc82__testmultiplegenomes.RAST.CDS.3029 or Photobacterium_phosphoreum_A38_bc82__testmultiplegenomes.RAST.CDS.3028

5. L cysteinylglycine dipeptidase (rxn00650_c0), EC 3.4.11.1, 3.4.11.2, 3.4.11.23
   H2O + Cys-Gly <=> Glycine + L-Cysteine  (cytosol_0)
   Genes: Photobacterium_phosphoreum_A38_bc82__testmultiplegenomes.RAST.CDS.3106 or Photobacterium_phosphoreum_A38_bc82__testmultiplegenomes.RAST.CDS.711 or (Photobacterium_phosphoreum_A38_bc82__testmultiplegenomes.RAST.CDS.1992 or Photobacterium_phosphoreum_A38_bc82__testmultiplegenomes.RAST.CDS.3415 or Photobacterium_phosphoreum_A38_bc82__testmultiplegenomes.RAST.CDS.1993) or (Photobacterium_phosphoreum_A38_bc82__testmultiplegenomes.RAST.CDS.1717 or Photobacterium_phosphoreum_A38_bc82__testmultiplegenomes.RAST.CDS.1716 or Photobacterium_phosphoreum_A38_bc82__testmultiplegenomes.RAST.CDS.1719 or Photobacterium_phosphoreum_A38_bc82__testmultiplegenomes.RAST.CDS.1718)

6. glutathione:NADP+ oxidoreductase (rxn00086_c0), EC 1.6.4.2, 1.8.1.7
   NADP + 2 GSH <=> NADPH + H+ + Oxidized glutathione  (cytosol_0)
   Genes: Photobacterium_phosphoreum_A38_bc82__testmultiplegenomes.RAST.CDS.2485 or Photobacterium_phosphoreum_A38_bc82__testmultiplegenomes.RAST.CDS.2484

7. gamma-L-Glutamyl-L-cysteinyl-glycine:spermidine ligase (ADP-forming) (rxn01403_c0), EC 6.3.1.8, 6.3.1.9
   ATP + GSH + Spermidine => ADP + Phosphate + H+ + Glutathionylspermidine  (cytosol_0)
   Genes: Photobacterium_phosphoreum_A38_bc82__testmultiplegenomes.RAST.CDS.530 or Photobacterium_phosphoreum_A38_bc82__testmultiplegenomes.RAST.CDS.529

Genes: Photobacterium_phosphoreum_A38_bc82__testmultiplegenomes.RAST.CDS.2935, Photobacterium_phosphoreum_A38_bc82__testmultiplegenomes.RAST.CDS.1459, Photobacterium_phosphoreum_A38_bc82__testmultiplegenomes.RAST.CDS.1458, Photobacterium_phosphoreum_A38_bc82__testmultiplegenomes.RAST.CDS.3027, Photobacterium_phosphoreum_A38_bc82__testmultiplegenomes.RAST.CDS.3029, Photobacterium_phosphoreum_A38_bc82__testmultiplegenomes.RAST.CDS.3028, Photobacterium_phosphoreum_A38_bc82__testmultiplegenomes.RAST.CDS.530, Photobacterium_phosphoreum_A38_bc82__testmultiplegenomes.RAST.CDS.529, Photobacterium_phosphoreum_A38_bc82__testmultiplegenomes.RAST.CDS.3106, Photobacterium_phosphoreum_A38_bc82__testmultiplegenomes.RAST.CDS.711, Photobacterium_phosphoreum_A38_bc82__testmultiplegenomes.RAST.CDS.1992, Photobacterium_phosphoreum_A38_bc82__testmultiplegenomes.RAST.CDS.3415, Photobacterium_phosphoreum_A38_bc82__testmultiplegenomes.RAST.CDS.1993, Photobacterium_phosphoreum_A38_bc82__testmultiplegenomes.RAST.CDS.1717, Photobacterium_phosphoreum_A38_bc82__testmultiplegenomes.RAST.CDS.1716, Photobacterium_phosphoreum_A38_bc82__testmultiplegenomes.RAST.CDS.1719, Photobacterium_phosphoreum_A38_bc82__testmultiplegenomes.RAST.CDS.1718, Photobacterium_phosphoreum_A38_bc82__testmultiplegenomes.RAST.CDS.2307, Photobacterium_phosphoreum_A38_bc82__testmultiplegenomes.RAST.CDS.2308, Photobacterium_phosphoreum_A38_bc82__testmultiplegenomes.RAST.CDS.2485, Photobacterium_phosphoreum_A38_bc82__testmultiplegenomes.RAST.CDS.2484